S-adenosyl-L-methionine biosynthesis in Halopelagius longus

Class: Amino-acid biosynthesis. Proteins placed by automatic annotation (unreviewed entries).

Sub-pathway: S-adenosyl-L-methionine from L-methionine
Step 1 of 1: methionine adenosyltransferase (EC 2.5.1.6). Genes: mat (DWB78_00660, A0A1H1AFU5)
  L-methionine + ATP + H2O = S-adenosyl-L-methionine + phosphate + diphosphate [RHEA:21080]
